A KEGG organism pathway
Organism: Egibacter rhizosphaerae (Prokaryotes > Bacteria > Actinomycetota > Egibacter)
Derived from the reference map by orthology, which does not show that the pathway is active here.

Reactions:
L-Tyrosine <=> 3-(4-Hydroxyphenyl)pyruvate. L-Tyrosine + 2-Oxoglutarate <=> 3-(4-Hydroxyphenyl)pyruvate + L-Glutamate (R00734, EC 2.6.1.1, 2.6.1.9). Catalysed by aspartate aminotransferase: ER308_13215, ER308_00830; histidinol-phosphate aminotransferase: hisC (ER308_21120), hisC (ER308_09930).
Prephenate => 3-(4-Hydroxyphenyl)pyruvate. Prephenate + NAD+ <=> 3-(4-Hydroxyphenyl)pyruvate + CO2 + NADH + H+ (R01728, EC 1.3.1.12). Catalysed by prephenate dehydrogenase: ER308_19830.

This pathway is Novobiocin biosynthesis - Egibacter rhizosphaerae.
KEGG pathway erz00401
Class: Metabolism > Biosynthesis of other secondary metabolites
